MapMan bin: RNA processing > organelle machinery > post-transcriptional gene expression regulation > plastidial mRNA processing factor (DG1)
Species: Asparagus officinalis
Database: MapMan bin assignment (PLAZA 5.0)
Identifier: 16.11.5.11
Parent bin: RNA processing > organelle machinery > post-transcriptional gene expression regulation

Genes assigned to this bin (1):
- evm.TU.AsparagusV1_03.2472.V1.1
